EMBL GEMs Nesterenkonia jeotgali CD08 7: Fatty Acid Metabolism
Organism: Nesterenkonia jeotgali CD08 7
3 reactions and 1 gene.
The model file names no subsystems; reactions are grouped by the subsystem or pathway that their identifiers have in BiGG, VMH, KEGG or MetaCyc, so a group may be only a fragment of its pathway.

- ATP + 9 CoA + 7 FAD + 8 H2O + 8 NAD+ + Octadecenoate (n-C18:1) => 9 Acetyl-CoA + AMP + 7 FADH2 + 8 H+ + 8 NADH + Diphosphate in the cytosol. FAO10, no gene assigned.
- ATP + 9 CoA + 8 FAD + 8 H2O + 8 NAD+ + Octadecanoate (n-C18:0) => 9 Acetyl-CoA + AMP + 8 FADH2 + 8 H+ + 8 NADH + Diphosphate in the cytosol. Fatty acid oxidation (octadecanoate), no gene assigned.
- Dodecanoate (n-C12:0) + 3 H+ + Malonyl-CoA + 2 NADPH => CO2 + CoA + H2O + 2 NADP+ + Tetradecanoate (n-C14:0) in the cytosol. Fatty acid synthase  n C140 (EC 2.3.1.85), encoded by WP_058889082.1.